Tetrahydrofolate interconversion in Rhodoblastus sphagnicola

Class: One-carbon metabolism. Proteins placed by automatic annotation (unreviewed entries).

Member: glycine hydroxymethyltransferase (EC 2.1.2.1); D-alanine 2-hydroxymethyltransferase (EC 2.1.2.7). Genes: glyA (CCR94_09365, A0A2S6NA50)
  (6R)-5,10-methylene-5,6,7,8-tetrahydrofolate + glycine + H2O = (6S)-5,6,7,8-tetrahydrofolate + L-serine [RHEA:15481]
  (6R)-5,10-methylene-5,6,7,8-tetrahydrofolate + D-alanine + H2O = 2-methylserine + (6S)-5,6,7,8-tetrahydrofolate [RHEA:10064]
Member: methylenetetrahydrofolate reductase (NADH) (EC 1.5.1.54); methylenetetrahydrofolate reductase [NAD(P)H] (EC 1.5.1.20). Genes: CCR94_22865 (A0A2S6MVR8)
  (6S)-5-methyl-5,6,7,8-tetrahydrofolate + NAD(+) = (6R)-5,10-methylene-5,6,7,8-tetrahydrofolate + NADH + H(+) [RHEA:19821]
Member: methylenetetrahydrofolate dehydrogenase (NADP(+)) (EC 1.5.1.5); methenyltetrahydrofolate cyclohydrolase (EC 3.5.4.9). Genes: folD (CCR94_20545, A0A2S6MXY5)
  (6R)-5,10-methylene-5,6,7,8-tetrahydrofolate + NADP(+) = (6R)-5,10-methenyltetrahydrofolate + NADPH [RHEA:22812]
  (6R)-5,10-methenyltetrahydrofolate + H2O = (6R)-10-formyltetrahydrofolate + H(+) [RHEA:23700]
